Sphingolipid metabolism in Fibroporia radiculosa

Class: Lipid metabolism. Proteins placed by automatic annotation (unreviewed entries).

Other members. Genes: FIBRA_05240 (J4H3E2), FIBRA_07415 (J4IBT2)
